Pathway: Glycolysis / Gluconeogenesis - Eikenella corrodens
KEGG pathway ecor00010
Organism: Eikenella corrodens (Prokaryotes > Bacteria > Betaproteobacteria > Eikenella)
Derived from the reference map by orthology, which does not show that the pathway is active here.
Class: Metabolism > Carbohydrate metabolism

Pyruvate oxidation, pyruvate => acetyl-CoA (module M00307, complete in this genome)
(1) Pyruvate + Thiamin diphosphate => 2-(alpha-Hydroxyethyl)thiamine diphosphate. Pyruvate + Thiamin diphosphate <=> 2-(alpha-Hydroxyethyl)thiamine diphosphate + CO2 (R00014, EC 1.2.4.1). Catalysed by pyruvate dehydrogenase E1 component: aceE (SAMEA4412678_1522).
(2) 2-(alpha-Hydroxyethyl)thiamine diphosphate + Enzyme N6-(lipoyl)lysine <=> [Dihydrolipoyllysine-residue acetyltransferase] S-acetyldihydrolipoyllysine + Thiamin diphosphate (R03270, EC 1.2.4.1). Catalysed by pyruvate dehydrogenase E1 component: aceE.
(3) [Dihydrolipoyllysine-residue acetyltransferase] S-acetyldihydrolipoyllysine <=> Acetyl-CoA + Enzyme N6-(dihydrolipoyl)lysine. Acetyl-CoA + Enzyme N6-(dihydrolipoyl)lysine <=> CoA + [Dihydrolipoyllysine-residue acetyltransferase] S-acetyldihydrolipoyllysine (R02569, EC 2.3.1.12). Catalysed by pyruvate dehydrogenase E2 component (dihydrolipoyllysine-residue acetyltransferase): aceF (SAMEA4412678_1524).
Alternative to steps 1-3: Pyruvate => Acetyl-CoA. Pyruvate + CoA + NAD+ <=> Acetyl-CoA + CO2 + NADH + H+ (R00209, EC 1.2.1.104). Catalysed by pyruvate dehydrogenase E1 component: aceE; dihydrolipoyl dehydrogenase: pdhD (SAMEA4412678_1047), lpdA (SAMEA4412678_0913), lpd (SAMEA4412678_0980); pyruvate dehydrogenase E2 component (dihydrolipoyllysine-residue acetyltransferase): aceF.
(4) Enzyme N6-(dihydrolipoyl)lysine <=> Enzyme N6-(lipoyl)lysine. Enzyme N6-(dihydrolipoyl)lysine + NAD+ <=> Enzyme N6-(lipoyl)lysine + NADH + H+ (R07618, EC 1.8.1.4). Catalysed by dihydrolipoyl dehydrogenase: pdhD, lpdA, lpd.

Gluconeogenesis, oxaloacetate => fructose-6P (module M00003, partly present)
(1) Oxaloacetate => Phosphoenolpyruvate. Reaction R00431 or R00726 or R00341. No gene is listed for this step.
(2) Phosphoenolpyruvate <=> 2-Phospho-D-glycerate. 2-Phospho-D-glycerate <=> Phosphoenolpyruvate + H2O (R00658, EC 4.2.1.11). Catalysed by enolase 1/2/3: eno (SAMEA4412678_1374).
(3) 2-Phospho-D-glycerate <=> 3-Phospho-D-glycerate (R01518, EC 5.4.2.12). Catalysed by 2,3-bisphosphoglycerate-independent phosphoglycerate mutase: gpmI (SAMEA4412678_0262).
(4) 3-Phospho-D-glycerate <=> 3-Phospho-D-glyceroyl phosphate. ATP + 3-Phospho-D-glycerate <=> ADP + 3-Phospho-D-glyceroyl phosphate (R01512, EC 2.7.2.3). Catalysed by phosphoglycerate kinase: pgk (SAMEA4412678_1052).
(5) 3-Phospho-D-glyceroyl phosphate <=> D-Glyceraldehyde 3-phosphate. D-Glyceraldehyde 3-phosphate + Orthophosphate + NAD+ <=> 3-Phospho-D-glyceroyl phosphate + NADH + H+ (R01061, EC 1.2.1.12). Catalysed by glyceraldehyde 3-phosphate dehydrogenase (phosphorylating): gap1 (SAMEA4412678_1896).
(6) D-Glyceraldehyde 3-phosphate <=> Glycerone phosphate (R01015, EC 5.3.1.1). Catalysed by triosephosphate isomerase (TIM): tpiA (SAMEA4412678_1502).
(7) Glycerone phosphate + D-Glyceraldehyde 3-phosphate <=> D-Fructose 1,6-bisphosphate. D-Fructose 1,6-bisphosphate <=> Glycerone phosphate + D-Glyceraldehyde 3-phosphate (R01068, EC 4.1.2.13). Catalysed by fructose-bisphosphate aldolase, class II: fda (SAMEA4412678_1491).
(8) D-Fructose 1,6-bisphosphate => D-Fructose 6-phosphate. D-Fructose 1,6-bisphosphate + H2O <=> D-Fructose 6-phosphate + Orthophosphate (R00762, EC 3.1.3.11). Catalysed by fructose-1,6-bisphosphatase I: fbp_1 (SAMEA4412678_1903).

Further reactions
alpha-D-Glucose 6-phosphate <=> D-Fructose 6-phosphate (R13199, EC 5.3.1.9). Catalysed by glucose-6-phosphate isomerase: pgi (SAMEA4412678_0850).
alpha-D-Glucose 6-phosphate <=> beta-D-Glucose 6-phosphate (R02739, EC 5.3.1.9). Catalysed by glucose-6-phosphate isomerase: pgi.
alpha-D-Glucose 6-phosphate <=> beta-D-Fructose 6-phosphate (R02740, EC 5.3.1.9). Catalysed by glucose-6-phosphate isomerase: pgi.
Pyruvate <=> Phosphoenolpyruvate. ATP + Pyruvate + H2O <=> AMP + Phosphoenolpyruvate + Orthophosphate (R00199, EC 2.7.9.2). Catalysed by pyruvate, water dikinase: ppsA (SAMEA4412678_1228).
Acetaldehyde <=> Acetate. Acetaldehyde + NAD+ + H2O <=> Acetate + NADH + H+ (R00710, EC 1.2.1.3). Catalysed by aldehyde dehydrogenase (NAD+): aldA (SAMEA4412678_1070).
Ethanol <=> Acetaldehyde. Ethanol + NADP+ <=> Acetaldehyde + NADPH + H+ (R00746, EC 1.1.1.2). Catalysed by alcohol dehydrogenase (NADP+): adhC2 (SAMEA4412678_1188).
Ethanol <=> Acetaldehyde. Ethanol + NAD+ <=> Acetaldehyde + NADH + H+ (R00754, EC 1.1.1.1). Catalysed by alcohol dehydrogenase, propanol-preferring: adhA (SAMEA4412678_0747).
D-Glucose 1-phosphate <=> alpha-D-Glucose 6-phosphate (R00959, EC 5.4.2.2). Catalysed by phosphomannomutase / phosphoglucomutase: algC (SAMEA4412678_0080).

Modules complete in this genome
Pyruvate oxidation, pyruvate => acetyl-CoA (M00307)
